Pathway: Thyroid hormone synthesis - Chlorocebus sabaeus (green monkey)
KEGG pathway csab04918
Organism: Chlorocebus sabaeus (green monkey) (Eukaryotes > Animals > Mammals > Primates)
The steps and any description are KEGG's general ones. This genome's genes are matched to them by orthology.
Class: Organismal Systems > Endocrine system

Interactions and regulation (reference wiring, genes placed by orthology)
* TSHB/CGA activates TSHR.
* TSHR activates GNAS/103243499 [GNAS] and GNAQ.
* GNAQ activates PLCB3 group (PLCB3, PLCB2, PLCB4, PLCB1).
* PLCB3 group activates Diacylglycerol and D-myo-Inositol 1,4,5-trisphosphate.
* D-myo-Inositol 1,4,5-trisphosphate activates ITPR1/ITPR2/ITPR3.
* Diacylglycerol activates PRKCA/PRKCB/PRKCG.
* PRKCA/PRKCB/PRKCG activates PAX8 and CREB1 group (CREB1, ATF2, ATF4, CREB3, CREB3L4, CREB3L2, CREB3L3, CREB3L1, CREB5, ATF6B).
* CREB1 group induces expression of TG.
* PAX8 induces expression of TG.
* GNAS/103243499 [GNAS] activates ADCY1 group (ADCY1, ADCY2, ADCY3, ADCY4, ADCY5, ADCY6, ADCY7, ADCY8, ADCY9).
* ADCY1 group activates 3',5'-Cyclic AMP.
* 3',5'-Cyclic AMP activates PRKACG/PRKACB/PRKACA.
* PRKACG/PRKACB/PRKACA activates PAX8 and CREB1 group.
* ASGR1/ASGR2 binds TG.
* DUOXA2 activates DUOX2/DUOX1.
* 3-Iodo-L-tyrosine binds TG.
* 3,5-Diiodo-L-tyrosine binds TG.
* Triiodothyronine binds TG.
* Thyroxine binds TG.
* LRP2 binds TG.

Genes
* GSR (103215584): glutathione-disulfide reductase [K00383; EC 1.8.1.7]
* TPO (103220948): thyroid peroxidase [K00431; EC 1.11.1.8]
* GPX8 (103221463): glutathione peroxidase 8 (putative) [K00432; EC 1.11.1.9]
* GPX5 (103221912): glutathione peroxidase 5 [K00432; EC 1.11.1.9]
* GPX6 (103221913): glutathione peroxidase 6 [K00432; EC 1.11.1.9]
* GPX7 (103224807): glutathione peroxidase 7 [K00432; EC 1.11.1.9]
* GPX1 (103227628): glutathione peroxidase 1 [K00432; EC 1.11.1.9]
* GPX2 (103229177): glutathione peroxidase 2 [K00432; EC 1.11.1.9]
* GPX3 (103244806): glutathione peroxidase 3 [K00432; EC 1.11.1.9]
* FXYD2 (103248564): FXYD domain containing ion transport regulator 2 [K01538]
* ATP1A4 (103223730): ATPase Na+/K+ transporting subunit alpha 4 [K01539; EC 7.2.2.13]
* ATP1A2 (103223733): ATPase Na+/K+ transporting subunit alpha 2 [K01539; EC 7.2.2.13]
* ATP1A1 (103224143): ATPase Na+/K+ transporting subunit alpha 1 [K01539; EC 7.2.2.13]
* ATP1A3 (103234751): ATPase Na+/K+ transporting subunit alpha 3 [K01539; EC 7.2.2.13]
* ATP1B1 (103230624): ATPase Na+/K+ transporting subunit beta 1 [K01540]
* ATP1B3 (103241560): ATPase Na+/K+ transporting subunit beta 3 [K01540]
* ATP1B2 (103242319): ATPase Na+/K+ transporting subunit beta 2 [K01540]
* ATP1B4 (103247357): ATPase Na+/K+ transporting family member beta 4 [K01540]
* PRKCA (103243171): protein kinase [K02677; EC 2.7.11.13]
* TSHR (103229438): thyroid stimulating hormone receptor [K04249]
* PRKACG (103219549): protein kinase cAMP-activated catalytic subunit gamma [K04345; EC 2.7.11.11]
* PRKACB (103224540): protein kinase cAMP-activated catalytic subunit beta [K04345; EC 2.7.11.11]
* PRKACA (103234377): cAMP-dependent protein kinase catalytic subunit alpha-like [K04345; EC 2.7.11.11]
* ATF4 (103223345): activating transcription factor 4 [K04374]
* ATF2 (103217363): activating transcription factor 2 [K04450]
* 103243499: neuroendocrine secretory protein 55 [K04632]
* GNAS (103243509): GNAS complex locus [K04632]
* GNAQ (103219624): G protein subunit alpha q [K04634]
* ITPR1 (103227941): inositol 1,4,5-trisphosphate receptor type 1 [K04958]
* ITPR2 (103218776): inositol 1,4,5-trisphosphate receptor type 2 [K04959]
* ITPR3 (103221654): inositol 1,4,5-trisphosphate receptor type 3 [K04960]
* TSHB (103224162): thyroid stimulating hormone beta [K05251]
* PLCB3 (103233299): phospholipase [K05858; EC 3.1.4.11]
* PLCB2 (103245842): phospholipase [K05858; EC 3.1.4.11]
* PLCB4 (103246591): phospholipase [K05858; EC 3.1.4.11]
* PLCB1 (103246657): phospholipase [K05858; EC 3.1.4.11]
* CREB1 (103217717): cAMP responsive element binding protein 1 [K05870]
* LRP2 (103217265): LDL receptor related protein 2 [K06233]
* ADCY1 (103226115): adenylate cyclase 1 [K08041; EC 4.6.1.1]
* ADCY2 (103214981): adenylate cyclase 2 [K08042; EC 4.6.1.1]
* ADCY3 (103220665): adenylate cyclase 3 [K08043; EC 4.6.1.1]
* ADCY4 (103228726): adenylate cyclase 4 [K08044; EC 4.6.1.1]
* ADCY5 (103228169): adenylate cyclase 5 [K08045; EC 4.6.1.1]
* ADCY6 (103238242): adenylate cyclase 6 [K08046; EC 4.6.1.1]
* ADCY7 (103232667): adenylate cyclase 7 [K08047; EC 4.6.1.1]
* ADCY8 (103237447): adenylate cyclase 8 [K08048; EC 4.6.1.1]
* ADCY9 (103227576): adenylate cyclase 9 [K08049; EC 4.6.1.1]
* CANX (103245105): calnexin [K08054]
* CGA (103240056): glycoprotein hormones, alpha polypeptide [K08522]
* CREB5 (103226299): cAMP responsive element binding protein 5 [K09047]
* CREB3 (103219209): cAMP responsive element binding protein 3 [K09048]
* CREB3L4 (103223942): cAMP responsive element binding protein 3 like 4 [K09048]
* CREB3L2 (103226974): cAMP responsive element binding protein 3 like 2 [K09048]
* CREB3L3 (103233716): cAMP responsive element binding protein 3 like 3 [K09048]
* CREB3L1 (103236571): cAMP responsive element binding protein 3 like 1 [K09048]
* ATF6B (103221718): activating transcription factor 6 beta [K09049]
* PAX8 (103241300): paired box 8 [K09293]
* NKX2-1 (103228839): NK2 homeobox 1 [K09342]
* FOXE1 (103219155): forkhead box E1 [K09398]
* FOXE3 (103224859): forkhead box E3 [K09398]
* HSP90B1 (103238976): heat shock protein 90 beta family member 1 [K09487]
* HSPA5 (103239874): heat shock protein family [K09490; EC 5.6.1.10]
* PDIA4 (103227184): protein disulfide isomerase family [K09582; EC 5.3.4.1]
* ASGR1 (103242277): asialoglycoprotein receptor 1 [K10063]
* ASGR2 (103242273): asialoglycoprotein receptor 2 [K10064]
* TG (103237469): thyroglobulin [K10809]
* DUOX2 (103245704): dual oxidase 2 [K13411; EC 1.6.3.1, 1.11.1.-]
* DUOX1 (103245708): dual oxidase 1 [K13411; EC 1.6.3.1, 1.11.1.-]
* SLC5A5 (103234390): solute carrier family 5 member 5 [K14385]
* SLC26A4 (103226721): solute carrier family 26 member 4 [K14702]
* ALB (103235779): albumin [K16141]
* IYD (103240719): iodotyrosine deiodinase [K17231; EC 1.21.1.1]
* DUOXA2 (103245705): dual oxidase maturation factor 2 [K17232]
* PRKCB (103229829): protein kinase [K19662; EC 2.7.11.13]
* PRKCG (103235232): protein kinase [K19663; EC 2.7.11.13]
* TTR (103222576): transthyretin [K20731]
* SERPINA7 (103232441): serpin family A member 7 [K20734]
